External stimuli response > light > UV-A/blue light > zeitlupe-mediated photoperception > substrate adaptor of SCF E3 ubiquitin ligase complex (ADO)
Trochodendron aralioides, MapMan bin assignment (PLAZA 5.0)

Identifier: 26.1.2.3.1
Parent bin: External stimuli response > light > UV-A/blue light > zeitlupe-mediated photoperception

Genes assigned to this bin (4):
- TAR383G0475
- TAR629G2952
- TAR626G0054
- TAR625G1381
